EMBL GEMs Anaerobium acetethylicum GluBS11: Pentose phosphate pathway
Organism: Anaerobium acetethylicum GluBS11
12 reactions and 22 genes.
The model file names no subsystems; reactions are grouped by the subsystem or pathway that their identifiers have in BiGG, VMH, KEGG or MetaCyc, so a group may be only a fragment of its pathway.

1. Glucose 6-phosphate dehydrogenase, EC 1.1.1.49
   D-Glucose 6-phosphate + NADP+ ⇌ 6-phospho-D-glucono-1,5-lactone + H+ + NADPH  (cytosol)

2. 6-phosphogluconolactonase, EC 3.1.1.31
   6-phospho-D-glucono-1,5-lactone + H2O → 6-Phospho-D-gluconate + H+  (cytosol)
   Genes: WP_091229244.1

3. 6-phosphogluconate dehydratase, EC 4.2.1.12
   6-Phospho-D-gluconate → 2-Dehydro-3-deoxy-D-gluconate 6-phosphate + H2O  (cytosol)

4. 2-dehydro-3-deoxy-phosphogluconate aldolase, EC 4.1.2.55
   2-Dehydro-3-deoxy-D-gluconate 6-phosphate → Glyceraldehyde 3-phosphate + Pyruvate  (cytosol)
   Genes: WP_091234581.1

5. Transaldolase, EC 2.2.1.2
   Glyceraldehyde 3-phosphate + Sedoheptulose 7-phosphate ⇌ D-Erythrose 4-phosphate + D-Fructose 6-phosphate  (cytosol)
   Genes: WP_091234622.1 or WP_091234624.1 or WP_091236560.1

6. Sedoheptulose 1,7-bisphosphate D-glyceraldehyde-3-phosphate-lyase, EC 4.1.2.13
   Sedoheptulose 1,7-bisphosphate ⇌ Dihydroxyacetone phosphate + D-Erythrose 4-phosphate  (cytosol)
   Genes: WP_091236786.1 or WP_091236986.1

7. Transketolase, EC 2.2.1.1
   D-Erythrose 4-phosphate + D-Xylulose 5-phosphate ⇌ D-Fructose 6-phosphate + Glyceraldehyde 3-phosphate  (cytosol)
   Genes: WP_091236563.1 or (WP_091234611.1 and WP_091235397.1) or (WP_091235395.1 and WP_091236608.1) or (WP_091236773.1 and WP_091236774.1)

8. Transketolase, EC 2.2.1.1
   Alpha-D-Ribose 5-phosphate + D-Xylulose 5-phosphate ⇌ Glyceraldehyde 3-phosphate + Sedoheptulose 7-phosphate  (cytosol)
   Genes: WP_091236563.1 or (WP_091234611.1 and WP_091235397.1) or (WP_091235395.1 and WP_091236608.1) or (WP_091236773.1 and WP_091236774.1)

9. Phosphofructokinase (s7p), EC 2.7.1.11
   ATP + Sedoheptulose 7-phosphate → ADP + H+ + Sedoheptulose 1,7-bisphosphate  (cytosol)
   Genes: WP_091232230.1 or WP_091236542.1

10. Glucose 6 phosphate isomerase, EC 5.3.1.9
   D-Glucose 6-phosphate ⇌ Beta D glucose 6 phosphate  (cytosol)
   Genes: WP_091231479.1

11. Ribose-5-phosphate isomerase, EC 5.3.1.6
   Alpha-D-Ribose 5-phosphate ⇌ D-Ribulose 5-phosphate  (cytosol)
   Genes: WP_091231416.1 or WP_091234619.1 or WP_091235275.1 or WP_091236171.1

12. Ribulose 5-phosphate 3-epimerase, EC 5.1.3.1
   D-Ribulose 5-phosphate ⇌ D-Xylulose 5-phosphate  (cytosol)
   Genes: WP_091234817.1